Pathway: DNA replication - Octadecabacter arcticus
KEGG pathway oar03030
Organism: Octadecabacter arcticus (Prokaryotes > Bacteria > Alphaproteobacteria > Octadecabacter)
The steps and any description are KEGG's general ones. This genome's genes are matched to them by orthology.
Class: Genetic Information Processing > Replication and repair

[Genes]
ligA (OA238_c21410): DNA ligase LigA [K01972; EC 6.5.1.2]
dnaB (OA238_c28160): replicative DNA helicase [K02314; EC 5.6.2.3]
OA238_c27700: putative DNA primase [K02316; EC 2.7.7.101]
polA (OA238_c35360): DNA polymerase I [K02335; EC 2.7.7.7]
dnaE1 (OA238_c05050): DNA polymerase III1 subunit alpha [K02337; EC 2.7.7.7]
dnaN (OA238_c00020): DNA polymerase III subunit beta [K02338; EC 2.7.7.7]
OA238_c22610: putative DNA polymerase III chi subunit [K02339; EC 2.7.7.7]
OA238_c41260: hypothetical protein [K02340; EC 2.7.7.7]
OA238_c26400: DNA polymerase III delta subunit-like protein [K02341; EC 2.7.7.7]
OA238_c16880: putative exonuclease [K02342; EC 2.7.7.7]
OA238_c17380: putative exonuclease [K02342; EC 2.7.7.7]
OA238_c18490: putative exonuclease [K02342; EC 2.7.7.7]
dnaQ (OA238_c44200): DNA polymerase III subunit epsilon [K02342; EC 2.7.7.7]
dnaX (OA238_c36290): DNA polymerase III subunit tau [K02343; EC 2.7.7.7]
OA238_c21780: single-stranded DNA-binding protein [K03111]
rnhA (OA238_c02050): ribonuclease H [K03469; EC 3.1.26.4]
rnhB (OA238_c41530): ribonuclease HII [K03470; EC 3.1.26.4]
